FMN biosynthesis in Suipraeoptans intestinalis

Class: Cofactor biosynthesis. Proteins placed by automatic annotation (unreviewed entries).

Sub-pathway: FMN from riboflavin (ATP route)
Step 1 of 1: riboflavin kinase (EC 2.7.1.26); FAD synthase (EC 2.7.7.2). Genes: FYJ34_01390 (A0A6N7UQW3)
  riboflavin + ATP = FMN + ADP + H(+) [RHEA:14357]
  FMN + ATP + H(+) = FAD + diphosphate [RHEA:17237]
